Tricarboxylic acid cycle in Nocardioides marmoriginsengisoli

Class: Carbohydrate metabolism. Proteins placed by automatic annotation (unreviewed entries).

Sub-pathway: (S)-malate from fumarate
Step 1 of 1: fumarate hydratase (EC 4.2.1.2). Genes: fumC (EFK50_18390, A0A3N0CE42)
  (S)-malate = fumarate + H2O [RHEA:12460]

Sub-pathway: isocitrate from oxaloacetate
Step 1 of 2: citrate synthase (unknown stereospecificity) (EC 2.3.3.16); citrate (Si)-synthase (EC 2.3.3.1). Genes: EFK50_17705 (A0A3N0CCP6)
  oxaloacetate + acetyl-CoA + H2O = citrate + CoA + H(+) [RHEA:16845]
Step 2 of 2: aconitate hydratase (EC 4.2.1.3). Genes: acnA (EFK50_02425, A0A3N0CPP5)
  citrate = D-threo-isocitrate [RHEA:10336]

Sub-pathway: succinyl-CoA from 2-oxoglutarate (dehydrogenase route)
Step 1 of 1: dihydrolipoyllysine-residue succinyltransferase (EC 2.3.1.61); oxoglutarate dehydrogenase (succinyl-transferring) (EC 1.2.4.2). Genes: EFK50_04735 (A0A3N0CPI0)
  N(6)-[(R)-dihydrolipoyl]-L-lysyl-[protein] + succinyl-CoA = N(6)-[(R)-S(8)-succinyldihydrolipoyl]-L-lysyl-[protein] + CoA [RHEA:15213]
  N(6)-[(R)-lipoyl]-L-lysyl-[protein] + 2-oxoglutarate + H(+) = N(6)-[(R)-S(8)-succinyldihydrolipoyl]-L-lysyl-[protein] + CO2 [RHEA:12188]

Sub-pathway: succinate from succinyl-CoA (ligase route)
Step 1 of 1: succinate--CoA ligase (ADP-forming) (EC 6.2.1.5); succinate--CoA ligase (GDP-forming) (EC 6.2.1.4). Genes: sucD (EFK50_05150, A0A3N0CPE3), sucC (EFK50_05155, A0A3N0CPF4)
  succinate + ATP + CoA = succinyl-CoA + ADP + phosphate [RHEA:17661]
  GTP + succinate + CoA = succinyl-CoA + GDP + phosphate [RHEA:22120]

Not placed at a step:
Other members. Genes: EFK50_00690 (A0A3N0CRU4)
